EMBL GEMs Enterobacter kobei: Transport
Organism: Enterobacter kobei
111 reactions and 174 genes.
The model file names no subsystems; reactions are grouped by the subsystem or pathway that their identifiers have in BiGG, VMH, KEGG or MetaCyc, so a group may be only a fragment of its pathway.

1. 2  hydroxymethyl phenol transport inout via proton symport (2HXMPt6)
   H+ [extracellular space] + 2 Hydroxymethyl phenol [extracellular space] <=> H+ [cytosol] + 2 Hydroxymethyl phenol [cytosol]

2. 2 Phosphoglycolate transport inout via proton symport (2PGLYCt6)
   H+ [extracellular space] + 2-Phosphoglycolate [extracellular space] <=> 2-Phosphoglycolate [cytosol] + H+ [cytosol]

3. 4-hydroxy-L-threonine transport (4HTHRtex)
   4-Hydroxy-L-threonine [extracellular space] <=> 4-Hydroxy-L-threonine [periplasm]
   Genes: WP_088218985.1 or WP_088219234.1 or WP_088219472.1 or WP_088220272.1 or WP_088220346.1

4. N-Acetyl-D-glucosamine transport via PEP:Pyr PTS (ACGApts)
   Phosphoenolpyruvate [cytosol] + N-Acetyl-D-glucosamine [extracellular space] => N-Acetyl-D-glucosamine 6-phosphate [cytosol] + Pyruvate [cytosol]
   Genes: WP_008803873.1 and WP_043017126.1 and WP_088219636.1 and WP_088220111.1

5. Adenosine transport in via proton symport (ADNt2)
   Adenosine [extracellular space] + H+ [extracellular space] => Adenosine [cytosol] + H+ [cytosol]
   Genes: WP_088220095.1 or WP_088220101.1

6. L-alanine transport via ABC system (ALAabc)
   ATP [cytosol] + H2O [cytosol] + L-Alanine [extracellular space] => ADP [cytosol] + L-Alanine [cytosol] + H+ [cytosol] + Phosphate [cytosol]
   Genes: WP_088221013.1 and WP_088221014.1 and WP_088221015.1 and WP_088221016.1 and WP_088221021.1

7. L-arabinose transport via ABC system (ARBabc), EC 3.6.3.17
   ATP [cytosol] + H2O [cytosol] + L-Arabinose [extracellular space] => ADP [cytosol] + L-Arabinose [cytosol] + H+ [cytosol] + Phosphate [cytosol]
   Genes: WP_088218876.1 and WP_088218877.1 and WP_088218878.1

8. L-arabinose transport via proton symport (ARBt2r)
   L-Arabinose [extracellular space] + H+ [extracellular space] <=> L-Arabinose [cytosol] + H+ [cytosol]
   Genes: WP_088220827.1

9. Arbutin transport via PEPPyr PTS (ARBTpts)
   Phosphoenolpyruvate [cytosol] + Arbutin [extracellular space] => Arbutin 6-phosphate [cytosol] + Pyruvate [cytosol]
   Genes: WP_088218476.1 and WP_088220056.1 and WP_088221666.1

10. L-aspartate transport via ABC system (ASPabc), EC 3.6.3.21
   ATP [cytosol] + H2O [cytosol] + L-Aspartate [extracellular space] => ADP [cytosol] + L-Aspartate [cytosol] + H+ [cytosol] + Phosphate [cytosol]
   Genes: WP_088220030.1 and WP_088220031.1 and WP_088220032.1 and WP_088220033.1

11. L aspartate reversible transport via proton symport (ASPt2r)
   L-Aspartate [extracellular space] + H+ [extracellular space] <=> L-Aspartate [cytosol] + H+ [cytosol]
   Genes: WP_088220478.1

12. Cadminum transport out via antiport (CD2t4)
   Cadmium [cytosol] + H+ [extracellular space] + Potassium [extracellular space] => H+ [cytosol] + Potassium [cytosol] + Cadmium [extracellular space]

13. Cellobiose transport via PEP:Pyr PTS (CELLBpts_1)
   Phosphoenolpyruvate [cytosol] + Cellobiose [extracellular space] => Pyruvate [periplasm] + 6pgg c [cytosol]
   Genes: WP_088222452.1 or (WP_088219857.1 and WP_088222046.1)

14. Choline transport via ABC system (CHLabc)
   ATP [cytosol] + H2O [cytosol] + Choline [extracellular space] => ADP [cytosol] + Choline [cytosol] + H+ [cytosol] + Phosphate [cytosol]
   Genes: WP_088219166.1 and WP_088219167.1 and WP_088219168.1 and WP_088219169.1

15. Choline sulfate transport in via ABC system (CHOLSabc_1)
   ATP [cytosol] + H2O [cytosol] + Choline sulfate [extracellular space] => ADP [cytosol] + H+ [cytosol] + Phosphate [cytosol] + Choline sulfate [cytosol]

16. Citrate transport via acetate antiport (CITACt)
   Acetate [cytosol] + Citrate [extracellular space] => Citrate [cytosol] + Acetate [extracellular space]
   Genes: WP_088221568.1

17. L-carnitine transport via ABC system (CRNabc)
   ATP [cytosol] + H2O [cytosol] + L-Carnitine [extracellular space] => ADP [cytosol] + L-Carnitine [cytosol] + H+ [cytosol] + Phosphate [cytosol]

18. Copper export via ATPase (Cut1), EC 3.6.3.4
   ATP [cytosol] + Cu2+ [cytosol] + H2O [cytosol] => ADP [cytosol] + H+ [cytosol] + Phosphate [cytosol] + Cu2+ [extracellular space]
   Genes: WP_088222257.1

19. Cytidine transport in via proton symport (CYTDt2)
   Cytidine [extracellular space] + H+ [extracellular space] => Cytidine [cytosol] + H+ [cytosol]
   Genes: WP_088220095.1 or WP_088220101.1

20. Diacetyl transport out via proton antiport (DACTt3)
   H+ [extracellular space] + Diacetyl [cytosol] => H+ [cytosol] + Diacetyl [extracellular space]

21. D-alanine transport via proton symport (DALAt2r)
   D-Alanine [extracellular space] + H+ [extracellular space] <=> D-Alanine [cytosol] + H+ [cytosol]
   Genes: WP_088220574.1

22. Dodecanoate transport via proton symport (DDCAt2pp)
   Dodecanoate (n-C12:0) [periplasm] + H+ [periplasm] => Dodecanoate (n-C12:0) [cytosol] + H+ [cytosol]
   Genes: WP_072569054.1 or WP_088220080.1

23. D-serine transport via proton symport (DSERt2)
   H+ [extracellular space] + D-Serine [extracellular space] <=> H+ [cytosol] + D-Serine [cytosol]
   Genes: WP_088220574.1

24. 1-deoxy-d-xyluose transport (DXYLUDtex)
   1-deoxy-D-xylulose [extracellular space] <=> 1-deoxy-D-xylulose [periplasm]
   Genes: WP_088218985.1 or WP_088219234.1 or WP_088219472.1 or WP_088220272.1 or WP_088220346.1

25. Ethanolamine transport inout via proton symport (ETHAt6)
   Ethanolamine [extracellular space] + H+ [extracellular space] => Ethanolamine [cytosol] + H+ [cytosol]
   Genes: WP_088220298.1

26. Iron (II) transport via ABC system (FE2abc)
   ATP [cytosol] + H2O [cytosol] + Fe2+ [extracellular space] => ADP [cytosol] + Fe2+ [cytosol] + H+ [cytosol] + Phosphate [cytosol]
   Genes: WP_088220981.1

27. Ferric iron uptake, plasma membrane (FE3t)
   Fe3+ [extracellular space] => Fe3+ [cytosol]
   Genes: WP_088219698.1 and WP_088219699.1 and WP_088219700.1

28. D-fructose transport via PEP:Pyr PTS (FRUpts)
   Phosphoenolpyruvate [cytosol] + D-Fructose [extracellular space] => D-Fructose 1-phosphate [cytosol] + Pyruvate [cytosol]
   Genes: WP_088220054.1 or (WP_088221418.1 and WP_088222166.1) or (WP_088220056.1 and WP_088221666.1 and WP_088222172.1) or (WP_043017126.1 and WP_088219204.1 and WP_088219205.1 and WP_088220111.1)

29. D-galactose transport via ABC system (GALabc), EC 3.6.3.17
   ATP [cytosol] + H2O [cytosol] + D-Galactose [extracellular space] => ADP [cytosol] + D-Galactose [cytosol] + H+ [cytosol] + Phosphate [cytosol]
   Genes: WP_088219186.1 and WP_088219187.1 and WP_088219188.1

30. D-galactonate transport via proton symport, reversible (GALCTNt2r)
   D-Galactonate [extracellular space] + H+ [extracellular space] <=> D-Galactonate [cytosol] + H+ [cytosol]
   Genes: WP_088221251.1

31. D galactose transport in via proton symport (GALt2)
   D-Galactose [extracellular space] + H+ [extracellular space] => D-Galactose [cytosol] + H+ [cytosol]
   Genes: WP_088220770.1

32. D-galacturonate transport via proton symport, reversible (GALURt2r)
   D-Galacturonate [extracellular space] + H+ [extracellular space] <=> D-Galacturonate [cytosol] + H+ [cytosol]
   Genes: WP_088219839.1

33. D-glucosamine transport via PEP:Pyr PTS (GAMpts)
   Phosphoenolpyruvate [cytosol] + D-Glucosamine [extracellular space] => D-Glucosamine 6-phosphate [cytosol] + Pyruvate [cytosol]
   Genes: WP_043017126.1 and WP_072568748.1 and WP_088218744.1 and WP_088218745.1 and WP_088220111.1

34. D-glucose transport via ABC system (GLCabc), EC 3.6.3.17
   ATP [cytosol] + H2O [cytosol] + D-Glucose [extracellular space] => ADP [cytosol] + D-Glucose [cytosol] + H+ [cytosol] + Phosphate [cytosol]
   Genes: WP_088219851.1 and WP_088219852.1 and WP_088221401.1

35. D-gluconate transport via proton symport, reversible (GLCNt2r)
   D-Gluconate [extracellular space] + H+ [extracellular space] <=> D-Gluconate [cytosol] + H+ [cytosol]
   Genes: WP_088220987.1

36. D-glucose transport via PEP:Pyr PTS (GLCpts)
   Phosphoenolpyruvate [cytosol] + D-Glucose [extracellular space] => D-Glucose 6-phosphate [cytosol] + Pyruvate [cytosol]
   Genes: (WP_088220056.1 and WP_088220158.1 and WP_088221666.1) or (WP_008803873.1 and WP_043017126.1 and WP_088219636.1 and WP_088220111.1) or (WP_008803873.1 and WP_043017126.1 and WP_088220111.1 and WP_088221962.1) or (WP_043017126.1 and WP_072568748.1 and WP_088218744.1 and WP_088218745.1 and WP_088220111.1)

37. D-glucuronate transport via proton symport, reversible (GLCURt2r)
   D-Glucuronate [extracellular space] + H+ [extracellular space] <=> D-Glucuronate [cytosol] + H+ [cytosol]
   Genes: WP_088219839.1 or WP_088220495.1

38. L-glutamine transport via ABC system (GLNabc), EC 3.6.3.21
   ATP [cytosol] + H2O [cytosol] + L-Glutamine [extracellular space] => ADP [cytosol] + L-Glutamine [cytosol] + H+ [cytosol] + Phosphate [cytosol]
   Genes: WP_088219875.1 and WP_088219876.1 and WP_088219877.1

39. L-glutamate transport via ABC system (GLUabc), EC 3.6.3.21
   ATP [cytosol] + H2O [cytosol] + L-Glutamate [extracellular space] => ADP [cytosol] + L-Glutamate [cytosol] + H+ [cytosol] + Phosphate [cytosol]
   Genes: WP_088220030.1 and WP_088220031.1 and WP_088220032.1 and WP_088220033.1

40. L glutamate transport via proton symport  reversible (GLUt2r)
   L-Glutamate [extracellular space] + H+ [extracellular space] <=> L-Glutamate [cytosol] + H+ [cytosol]
   Genes: WP_088220478.1

41. Na+/glutamate symport (GLUt4)
   L-Glutamate [extracellular space] + Sodium [extracellular space] => L-Glutamate [cytosol] + Sodium [cytosol]
   Genes: WP_088222041.1

42. Glycerol 3 phosphate transport in via proton symport (GLY3Pt2)
   Glycerol 3-phosphate [extracellular space] + H+ [extracellular space] => Glycerol 3-phosphate [cytosol] + H+ [cytosol]
   Genes: WP_088219861.1

43. Glycine transport via ABC system (GLYabcpp)
   ATP [cytosol] + H2O [cytosol] + Glycine [periplasm] => ADP [cytosol] + Glycine [cytosol] + H+ [cytosol] + Phosphate [cytosol]
   Genes: WP_088221618.1 and WP_088221619.1 and WP_088221620.1 and WP_088221621.1

44. Glycine betaine transport via ABC system (GLYBabc)
   ATP [cytosol] + H2O [cytosol] + Glycine betaine [extracellular space] => ADP [cytosol] + Glycine betaine [cytosol] + H+ [cytosol] + Phosphate [cytosol]
   Genes: WP_088219166.1 and WP_088219167.1 and WP_088219168.1 and WP_088219169.1

45. Sn-Glycerol 3-phosphate transport via ABC system (GLYC3Pabc), EC 3.6.3.20
   ATP [cytosol] + H2O [cytosol] + Glycerol 3-phosphate [extracellular space] => ADP [cytosol] + Glycerol 3-phosphate [cytosol] + H+ [cytosol] + Phosphate [cytosol]
   Genes: WP_088221009.1 and WP_088221010.1 and WP_088221011.1 and WP_088221012.1

46. Glycerol-3-phosphate : phosphate antiporter (GLYC3Pt6)
   Phosphate [cytosol] + Glycerol 3-phosphate [extracellular space] => Glycerol 3-phosphate [cytosol] + Phosphate [extracellular space]
   Genes: WP_088219243.1 or WP_088219861.1

47. Hexadecanoate transport via proton symport (HDCAt2)
   H+ [extracellular space] + Hexadecanoate (n-C16:0) [extracellular space] => H+ [cytosol] + Hexadecanoate (n-C16:0) [cytosol]
   Genes: WP_088220402.1

48. Hexadecanoate transport via proton symport (HDCAt2pp)
   H+ [periplasm] + Hexadecanoate (n-C16:0) [periplasm] => H+ [cytosol] + Hexadecanoate (n-C16:0) [cytosol]
   Genes: WP_088219121.1 or WP_088220402.1

49. Mercury transport (HGt)
   Hg2+ [extracellular space] <=> Hg2+ [cytosol]

50. L-histidine transport via ABC system (HISabc), EC 3.6.3.21
   ATP [cytosol] + H2O [cytosol] + L-Histidine [extracellular space] => ADP [cytosol] + H+ [cytosol] + L-Histidine [cytosol] + Phosphate [cytosol]
   Genes: WP_072569229.1 and WP_088219295.1 and WP_088219296.1 and WP_088219297.1

51. L histidine reversible transport via proton symport (HISt2r)
   H+ [extracellular space] + L-Histidine [extracellular space] <=> H+ [cytosol] + L-Histidine [cytosol]
   Genes: WP_088220828.1

52. Hydroquinone transport inout via proton symport (HQNt6)
   H+ [extracellular space] + Hydroquinone [extracellular space] <=> H+ [cytosol] + Hydroquinone [cytosol]

53. L-isoleucine transport via ABC system (ILEabc)
   ATP [cytosol] + H2O [cytosol] + L-Isoleucine [extracellular space] => ADP [cytosol] + H+ [cytosol] + L-Isoleucine [cytosol] + Phosphate [cytosol]
   Genes: WP_088221013.1 and WP_088221014.1 and WP_088221015.1 and WP_088221016.1 and WP_088221021.1

54. L isoleucine reversible transport via proton symport (ILEt2r)
   H+ [extracellular space] + L-Isoleucine [extracellular space] <=> H+ [cytosol] + L-Isoleucine [cytosol]
   Genes: WP_088220266.1

55. Inosine transport in via proton symport (INSt2)
   H+ [extracellular space] + Inosine [extracellular space] => H+ [cytosol] + Inosine [cytosol]
   Genes: WP_088220101.1

56. Potassium ABC transporter (Kabc), EC 3.6.3.12
   ATP [cytosol] + H2O [cytosol] + Potassium [extracellular space] => ADP [cytosol] + H+ [cytosol] + Potassium [cytosol] + Phosphate [cytosol]
   Genes: WP_088219961.1 and WP_088219962.1 and WP_088219963.1

57. Lactose transport via ABC system (import) (LCTSabc)
   ATP [cytosol] + H2O [cytosol] + Lactose [extracellular space] => ADP [cytosol] + H+ [cytosol] + Lactose [cytosol] + Phosphate [cytosol]
   Genes: WP_072569901.1 and WP_088221402.1 and WP_088221735.1

58. L-leucine transport via ABC system (LEUabc)
   ATP [cytosol] + H2O [cytosol] + L-Leucine [extracellular space] => ADP [cytosol] + H+ [cytosol] + L-Leucine [cytosol] + Phosphate [cytosol]
   Genes: (WP_088221013.1 and WP_088221014.1 and WP_088221015.1 and WP_088221016.1 and WP_088221017.1) or (WP_088221013.1 and WP_088221014.1 and WP_088221015.1 and WP_088221016.1 and WP_088221021.1)

59. L leucine reversible transport via proton symport (LEUt2r)
   H+ [extracellular space] + L-Leucine [extracellular space] <=> H+ [cytosol] + L-Leucine [cytosol]
   Genes: WP_088220266.1

60. L-leucine transport in via sodium symport (LEUt4rpp)
   L-Leucine [periplasm] + Sodium [periplasm] <=> L-Leucine [cytosol] + Sodium [cytosol]
   Genes: WP_088220266.1

61. L lysine transport out via proton antiport reversible (LYSt3r)
   L-Lysine [cytosol] + H+ [extracellular space] => H+ [cytosol] + L-Lysine [extracellular space]
   Genes: WP_088222087.1

62. Maltose transport via ABC system (MALTabc), EC 3.6.3.19
   ATP [cytosol] + H2O [cytosol] + Maltose [extracellular space] => ADP [cytosol] + H+ [cytosol] + Maltose [cytosol] + Phosphate [cytosol]
   Genes: (WP_088219851.1 and WP_088219852.1 and WP_088221401.1) or (WP_088220437.1 and WP_088220438.1 and WP_088220439.1 and WP_088220440.1 and WP_088220441.1)

63. MALTHPabc
   ATP [cytosol] + H2O [cytosol] + Maltoheptaose [extracellular space] => ADP [cytosol] + H+ [cytosol] + Maltoheptaose [cytosol] + Phosphate [cytosol]
   Genes: WP_088219851.1 and WP_088219852.1 and WP_088221401.1

64. Maltohexaose transport via ABC system (MALTHXabc)
   ATP [cytosol] + H2O [cytosol] + Maltohexaose [extracellular space] => ADP [cytosol] + H+ [cytosol] + Maltohexaose [cytosol] + Phosphate [cytosol]
   Genes: WP_088220437.1 and WP_088220438.1 and WP_088220439.1 and WP_088220440.1 and WP_088220441.1

65. Maltose transport via PEP:Pyr PTS (MALTpts)
   Phosphoenolpyruvate [cytosol] + Maltose [extracellular space] => Maltose 6'-phosphate [cytosol] + Pyruvate [cytosol]
   Genes: WP_008803873.1 and WP_043017126.1 and WP_088220111.1 and WP_088220441.1 and WP_088221962.1

66. Maltotriose transport via ABC system (MALTTRabc), EC 3.6.3
   ATP [cytosol] + H2O [cytosol] + Maltotriose [extracellular space] => ADP [cytosol] + H+ [cytosol] + Maltotriose [cytosol] + Phosphate [cytosol]
   Genes: WP_088220437.1 and WP_088220438.1 and WP_088220439.1 and WP_088220440.1 and WP_088220441.1

67. D-mannose transport via PEP:Pyr PTS (MANpts)
   Phosphoenolpyruvate [cytosol] + D-Mannose [extracellular space] => D-Mannose 6-phosphate [cytosol] + Pyruvate [cytosol]
   Genes: WP_088222173.1 or (WP_088220056.1 and WP_088221666.1 and WP_088222173.1) or (WP_043017126.1 and WP_072568748.1 and WP_088218744.1 and WP_088218745.1 and WP_088220111.1)

68. Mannotetraose transport via ABC transporter (MANTTRabc)
   ATP [cytosol] + H2O [cytosol] + Mannotetraose [extracellular space] => ADP [cytosol] + H+ [cytosol] + Phosphate [cytosol] + Mannotetraose [cytosol]

69. L-methionine transport via ABC system (METabc)
   ATP [cytosol] + H2O [cytosol] + L-Methionine [extracellular space] => ADP [cytosol] + H+ [cytosol] + L-Methionine [cytosol] + Phosphate [cytosol]
   Genes: (WP_072570757.1 and WP_072570759.1 and WP_088220898.1) or (WP_088221394.1 and WP_088221395.1 and WP_088221396.1)

70. Magnesium transport in/out via permease (no H+) (MGt5)
   Magnesium [extracellular space] => Magnesium [cytosol]
   Genes: WP_088219230.1 or WP_088219481.1

71. Manganese transport via ABC system (MNabc), EC 3.6.3.35
   ATP [cytosol] + H2O [cytosol] + Mn2+ [extracellular space] => ADP [cytosol] + H+ [cytosol] + Mn2+ [cytosol] + Phosphate [cytosol]
   Genes: WP_088218575.1

72. Mannitol transport via PEP:Pyr PTS (MNLpts)
   Phosphoenolpyruvate [cytosol] + D-Mannitol [extracellular space] => D-Mannitol 1-phosphate [cytosol] + Pyruvate [cytosol]
   Genes: (WP_043017126.1 and WP_088220111.1 and WP_088221161.1) or (WP_088220056.1 and WP_088220778.1 and WP_088221666.1)

73. Sodium proton antiporter (H:NA is 2) (NAt3_2)
   Sodium [cytosol] + 2 H+ [extracellular space] => 2 H+ [cytosol] + Sodium [extracellular space]
   Genes: WP_088220734.1

74. Nickel transport via ABC system (NIabc), EC 3.6.3.24
   ATP [cytosol] + H2O [cytosol] + Nickel [extracellular space] => ADP [cytosol] + H+ [cytosol] + Nickel [cytosol] + Phosphate [cytosol]

75. Octadecanoate transport via proton symport (OCDCAt2)
   H+ [extracellular space] + Octadecanoate (n-C18:0) [extracellular space] => H+ [cytosol] + Octadecanoate (n-C18:0) [cytosol]
   Genes: WP_088220402.1

76. Octadecanoate transport via proton symport (OCDCAt2pp)
   H+ [periplasm] + Octadecanoate (n-C18:0) [periplasm] => H+ [cytosol] + Octadecanoate (n-C18:0) [cytosol]
   Genes: WP_088220079.1

77. Octadecenoate transport via proton symport (OCDCEAt2pp)
   H+ [periplasm] + Octadecenoate (n-C18:1) [periplasm] => H+ [cytosol] + Octadecenoate (n-C18:1) [cytosol]
   Genes: WP_088220079.1

78. L phenylalanine reversible transport via proton symport (PHEt2r)
   H+ [extracellular space] + L-Phenylalanine [extracellular space] <=> H+ [cytosol] + L-Phenylalanine [cytosol]
   Genes: WP_088220131.1 or WP_088220828.1

79. Phosphate transport via ABC system (PIabc), EC 3.6.3.27
   ATP [cytosol] + H2O [cytosol] + Phosphate [extracellular space] => ADP [cytosol] + H+ [cytosol] + 2 Phosphate [cytosol]
   Genes: WP_088221266.1 and WP_088221267.1 and WP_088221268.1 and WP_088221269.1

80. Phosphate transport in/out via three Na+ symporter (PIt7)
   3 Sodium [extracellular space] + Phosphate [extracellular space] => 3 Sodium [cytosol] + Phosphate [cytosol]
   Genes: WP_088220428.1

81. L-proline transport via ABC system (PROabc)
   ATP [cytosol] + H2O [cytosol] + L-Proline [extracellular space] => ADP [cytosol] + H+ [cytosol] + Phosphate [cytosol] + L-Proline [cytosol]
   Genes: WP_088221538.1 and WP_088221539.1 and WP_088221540.1

82. Putrescine transport via ABC system (PTRCabc), EC 3.6.3.31
   ATP [cytosol] + H2O [cytosol] + Putrescine [extracellular space] => ADP [cytosol] + H+ [cytosol] + Phosphate [cytosol] + Putrescine [cytosol]
   Genes: (WP_088218526.1 and WP_088218527.1 and WP_088218528.1 and WP_088218529.1) or (WP_088219615.1 and WP_088219616.1 and WP_088219617.1 and WP_088219618.1) or (WP_088219807.1 and WP_088219808.1 and WP_088219809.1 and WP_088219810.1)

83. Agmatine/putrescine antiporter (periplasm) (AGMPTRCtpp)
   Putrescine [cytosol] + Agmatine [periplasm] <=> Agmatine [cytosol] + Putrescine [periplasm]
   Genes: WP_088220131.1 or WP_088220932.1

84. Raffinose transport in via proton symport (RAFFINt2)
   H+ [extracellular space] + Raffinose [extracellular space] => H+ [cytosol] + Raffinose [cytosol]

85. D-ribose transport via ABC system (RIBabc), EC 3.6.3.17
   ATP [cytosol] + H2O [cytosol] + D-Ribose [extracellular space] => ADP [cytosol] + H+ [cytosol] + Phosphate [cytosol] + D-Ribose [cytosol]
   Genes: (WP_088219429.1 and WP_088222158.1 and WP_088222160.1) or (WP_088219851.1 and WP_088219852.1 and WP_088221401.1) or (WP_088220588.1 and WP_088220589.1 and WP_088220590.1 and WP_088220591.1) or (WP_088221287.1 and WP_088221288.1 and WP_088221289.1 and WP_088221290.1)

86. Salicin transport via PEP:Pyr PTS (SALCpts)
   Phosphoenolpyruvate [cytosol] + Salicin [extracellular space] => Pyruvate [cytosol] + Salicin 6-phosphate [cytosol]
   Genes: WP_088218476.1 and WP_088220056.1 and WP_088221666.1

87. L serine reversible transport via proton symport (SERt2r)
   H+ [extracellular space] + L-Serine [extracellular space] <=> H+ [cytosol] + L-Serine [cytosol]
   Genes: WP_088221346.1 or WP_088221439.1

88. SKMt2
   H+ [extracellular space] + Shikimate [extracellular space] <=> H+ [cytosol] + Shikimate [cytosol]
   Genes: WP_088221104.1

89. Sulfate transport in via proton symport (SO4t2)
   H+ [extracellular space] + Sulfate [extracellular space] => H+ [cytosol] + Sulfate [cytosol]
   Genes: WP_088219229.1

90. Spermidine transport via ABC system (SPMDabc), EC 3.6.3.31
   ATP [cytosol] + H2O [cytosol] + Spermidine [extracellular space] => ADP [cytosol] + H+ [cytosol] + Phosphate [cytosol] + Spermidine [cytosol]
   Genes: (WP_088218526.1 and WP_088218527.1 and WP_088218528.1 and WP_088218529.1) or (WP_088219615.1 and WP_088219616.1 and WP_088219617.1 and WP_088219618.1)

91. Sulfur diffusion (St)
   Sulfur [extracellular space] <=> Sulfur [cytosol]
   Genes: none (spontaneous)

92. Succinate efflux via proton symport (SUCCt2b)
   H+ [cytosol] + Succinate [cytosol] => H+ [extracellular space] + Succinate [extracellular space]
   Genes: WP_088220399.1

93. Sucrose transport via PEP:Pyr PTS (SUCpts)
   Phosphoenolpyruvate [cytosol] + Sucrose [extracellular space] => Pyruvate [cytosol] + Sucrose 6-phosphate [cytosol]
   Genes: WP_088219444.1 and WP_088220056.1 and WP_088221666.1

94. Sulfate transport via ABC system (SULabc), EC 3.6.3.25
   ATP [cytosol] + H2O [cytosol] + Sulfate [extracellular space] => ADP [cytosol] + H+ [cytosol] + Phosphate [cytosol] + Sulfate [cytosol]
   Genes: (WP_088220114.1 and WP_088220115.1 and WP_088220116.1 and WP_088220117.1) or (WP_088220108.1 and WP_088220114.1 and WP_088220115.1 and WP_088220116.1 and WP_088222144.1)

95. Thymidine transport in via proton symport (THMDt2)
   H+ [extracellular space] + Thymidine [extracellular space] => H+ [cytosol] + Thymidine [cytosol]
   Genes: WP_088220095.1 or WP_088220101.1

96. L threonine reversible transport via proton symport (THRt2r)
   H+ [extracellular space] + L-Threonine [extracellular space] <=> H+ [cytosol] + L-Threonine [cytosol]
   Genes: WP_088221346.1

97. Trehalose  transport via ABC system (TREabc)
   ATP [cytosol] + H2O [cytosol] + Trehalose [extracellular space] => ADP [cytosol] + H+ [cytosol] + Phosphate [cytosol] + Trehalose [cytosol]
   Genes: WP_088219851.1 and WP_088219852.1 and WP_088221401.1

98. Trehalose transport via PEP:Pyr PTS (TREpts), EC 2.7.1.69
   Phosphoenolpyruvate [cytosol] + Trehalose [extracellular space] => Pyruvate [cytosol] + Alpha,alpha'-Trehalose 6-phosphate [cytosol]
   Genes: WP_088220174.1 or (WP_088220056.1 and WP_088220174.1 and WP_088221666.1) or (WP_008803873.1 and WP_043017126.1 and WP_088220111.1 and WP_088220610.1)

99. L tryptophan reversible transport via proton symport (TRPt2r)
   H+ [extracellular space] + L-Tryptophan [extracellular space] <=> H+ [cytosol] + L-Tryptophan [cytosol]
   Genes: WP_088220828.1 or WP_088221703.1

100. Thiosulfate transport via ABC system (TSULabc), EC 3.6.3.25
   ATP [cytosol] + H2O [cytosol] + Thiosulfate [extracellular space] => ADP [cytosol] + H+ [cytosol] + Phosphate [cytosol] + Thiosulfate [cytosol]
   Genes: (WP_088220114.1 and WP_088220115.1 and WP_088220116.1 and WP_088220117.1) or (WP_088220114.1 and WP_088220115.1 and WP_088220116.1 and WP_088222144.1)

101. Tetradecanoate transport via proton symport (TTDCAt2)
   H+ [extracellular space] + Tetradecanoate (n-C14:0) [extracellular space] => H+ [cytosol] + Tetradecanoate (n-C14:0) [cytosol]
   Genes: WP_088220402.1

102. Tetradecanoate transport via proton symport (TTDCAt2pp)
   H+ [periplasm] + Tetradecanoate (n-C14:0) [periplasm] => H+ [cytosol] + Tetradecanoate (n-C14:0) [cytosol]
   Genes: WP_072569054.1 or WP_088220080.1

103. L tyrosine reversible transport via proton symport (TYRt2r)
   H+ [extracellular space] + L-Tyrosine [extracellular space] <=> H+ [cytosol] + L-Tyrosine [cytosol]
   Genes: WP_088219497.1 or WP_088220131.1 or WP_088220828.1

104. Uracil transport in via proton symport (URAt2)
   H+ [extracellular space] + Uracil [extracellular space] => H+ [cytosol] + Uracil [cytosol]
   Genes: WP_088219375.1

105. L-valine transport via ABC system (VALabc)
   ATP [cytosol] + H2O [cytosol] + L-Valine [extracellular space] => ADP [cytosol] + H+ [cytosol] + Phosphate [cytosol] + L-Valine [cytosol]
   Genes: WP_088221013.1 and WP_088221014.1 and WP_088221015.1 and WP_088221016.1 and WP_088221021.1

106. L valine reversible transport via proton symport (VALt2r)
   H+ [extracellular space] + L-Valine [extracellular space] <=> H+ [cytosol] + L-Valine [cytosol]
   Genes: WP_088220266.1

107. Xanthine transport in via proton symport (XANt2)
   H+ [extracellular space] + Xanthine [extracellular space] => H+ [cytosol] + Xanthine [cytosol]
   Genes: WP_088221204.1

108. D-xylose transport via ABC system (XYLabc)
   ATP [cytosol] + H2O [cytosol] + D-Xylose [extracellular space] => ADP [cytosol] + H+ [cytosol] + Phosphate [cytosol] + D-Xylose [cytosol]
   Genes: (WP_088219851.1 and WP_088219852.1 and WP_088221401.1) or (WP_088221757.1 and WP_088222158.1 and WP_088222159.1) or (WP_088222381.1 and WP_088222382.1 and WP_088222383.1)

109. Zinc transport via ABC system (ZNabc), EC 3.6.3.5
   ATP [cytosol] + H2O [cytosol] + Zinc [extracellular space] => ADP [cytosol] + H+ [cytosol] + Phosphate [cytosol] + Zinc [cytosol]
   Genes: WP_088218575.1

110. Nitrite transport in via proton symport, reversible (NO2t2r)
   H+ [extracellular space] + Nitrite [extracellular space] <=> H+ [cytosol] + Nitrite [cytosol]
   Genes: WP_088218661.1 or WP_088220950.1

111. Nitrate transport in via nitrite antiport (NO3t7)
   Nitrite [cytosol] + Nitrate [extracellular space] => Nitrate [cytosol] + Nitrite [extracellular space]
   Genes: WP_088218661.1